Terpenoid backbone biosynthesis - Roseburia rectibacter
KEGG pathway rrk00900
Organism: Roseburia rectibacter (Prokaryotes > Bacteria > Clostridia > Roseburia)
The steps and any description are KEGG's general ones. This genome's genes are matched to them by orthology.
Class: Metabolism > Metabolism of terpenoids and polyketides

Terpenoids, also known as isoprenoids, are a large class of natural products consisting of isoprene (C5) units. There are two biosynthetic pathways, the mevalonate pathway and the non-mevalonate pathway or the MEP/DOXP pathway, for the terpenoid building blocks: isopentenyl diphosphate (IPP) and dimethylallyl diphosphate (DMAPP). The action of prenyltransferases then generates higher-order building blocks: geranyl diphosphate (GPP), farsenyl diphosphate (FPP), and geranylgeranyl diphosphate (GGPP), which are the precursors of monoterpenoids (C10), sesquiterpenoids (C15), and diterpenoids (C20), respectively. Condensation of these building blocks gives rise to the precursors of sterols (C30) and carotenoids (C40). The MEP/DOXP pathway is absent in higher animals and fungi, but in green plants the MEP/DOXP and mevalonate pathways co-exist in separate cellular compartments. The MEP/DOXP pathway, operating in the plastids, is responsible for the formation of essential oil monoterpenes and linalyl acetate, some sesquiterpenes, diterpenes, and carotenoids and phytol. The mevalonate pathway, operating in the cytosol, gives rise to triterpenes, sterols, and most sesquiterpenes.

[C5 isoprenoid biosynthesis, non-mevalonate pathway (module M00096, partly present)]
(1) D-Glyceraldehyde 3-phosphate + Pyruvate <=> 1-Deoxy-D-xylulose 5-phosphate. Pyruvate + D-Glyceraldehyde 3-phosphate <=> 1-Deoxy-D-xylulose 5-phosphate + CO2 (R05636, EC 2.2.1.7). Catalysed by 1-deoxy-D-xylulose-5-phosphate synthase: dxs (H8S51_010950).
(2) 1-Deoxy-D-xylulose 5-phosphate => 2-C-Methyl-D-erythritol 4-phosphate. 2-C-Methyl-D-erythritol 4-phosphate + NADP+ <=> 1-Deoxy-D-xylulose 5-phosphate + NADPH + H+ (R05688, EC 1.1.1.267). Catalysed by 1-deoxy-D-xylulose-5-phosphate reductoisomerase: H8S51_009390.
(3) 2-C-Methyl-D-erythritol 4-phosphate => 4-(Cytidine 5'-diphospho)-2-C-methyl-D-erythritol. 2-C-Methyl-D-erythritol 4-phosphate + CTP <=> 4-(Cytidine 5'-diphospho)-2-C-methyl-D-erythritol + Diphosphate (R05633, EC 2.7.7.60). Catalysed by 2-C-methyl-D-erythritol 4-phosphate cytidylyltransferase: ispD (H8S51_004210), H8S51_015555.
(4) 4-(Cytidine 5'-diphospho)-2-C-methyl-D-erythritol => 2-Phospho-4-(cytidine 5'-diphospho)-2-C-methyl-D-erythritol. 4-(Cytidine 5'-diphospho)-2-C-methyl-D-erythritol + ATP <=> 2-Phospho-4-(cytidine 5'-diphospho)-2-C-methyl-D-erythritol + ADP (R05634, EC 2.7.1.148). Catalysed by 4-diphosphocytidyl-2-C-methyl-D-erythritol kinase: ispE (H8S51_004725).
(5) 2-Phospho-4-(cytidine 5'-diphospho)-2-C-methyl-D-erythritol => 2-C-Methyl-D-erythritol 2,4-cyclodiphosphate. 2-Phospho-4-(cytidine 5'-diphospho)-2-C-methyl-D-erythritol <=> 2-C-Methyl-D-erythritol 2,4-cyclodiphosphate + CMP (R05637, EC 4.6.1.12). Catalysed by 2-C-methyl-D-erythritol 2,4-cyclodiphosphate synthase: ispF (H8S51_005975).
(6) 2-C-Methyl-D-erythritol 2,4-cyclodiphosphate => 1-Hydroxy-2-methyl-2-butenyl 4-diphosphate. 2-C-Methyl-D-erythritol 2,4-cyclodiphosphate + 2 Reduced ferredoxin <=> 1-Hydroxy-2-methyl-2-butenyl 4-diphosphate + H2O + 2 Oxidized ferredoxin (R08689, EC 1.17.7.1). Catalysed by (E)-4-hydroxy-3-methylbut-2-enyl-diphosphate synthase: ispG (H8S51_009400). Alternatively: 1-Hydroxy-2-methyl-2-butenyl 4-diphosphate + H2O + Oxidized flavodoxin <=> 2-C-Methyl-D-erythritol 2,4-cyclodiphosphate + Reduced flavodoxin (R10859, EC 1.17.7.3). Catalysed by (E)-4-hydroxy-3-methylbut-2-enyl-diphosphate synthase: ispG.
(7) 1-Hydroxy-2-methyl-2-butenyl 4-diphosphate => Isopentenyl diphosphate. 1-Hydroxy-2-methyl-2-butenyl 4-diphosphate + 2 Reduced ferredoxin + 2 H+ <=> Isopentenyl diphosphate + 2 Oxidized ferredoxin + H2O (R05884, EC 1.17.7.4). Catalysed by 4-hydroxy-3-methylbut-2-en-1-yl diphosphate reductase: ispH (H8S51_009650).
(8) Isopentenyl diphosphate <=> Dimethylallyl diphosphate. Reaction R01123. No gene is listed for this step.

[C10-C20 isoprenoid biosynthesis, bacteria (module M00364, partly present)]
(1) Dimethylallyl diphosphate + Isopentenyl diphosphate => Geranyl diphosphate. Dimethylallyl diphosphate + Isopentenyl diphosphate <=> Diphosphate + Geranyl diphosphate (R01658, EC 2.5.1.1). Catalysed by geranylgeranyl diphosphate synthase, type II: H8S51_010955.
(2) Geranyl diphosphate + Isopentenyl diphosphate => trans,trans-Farnesyl diphosphate. Geranyl diphosphate + Isopentenyl diphosphate <=> Diphosphate + trans,trans-Farnesyl diphosphate (R02003, EC 2.5.1.10). Catalysed by geranylgeranyl diphosphate synthase, type II: H8S51_010955.
(3) trans,trans-Farnesyl diphosphate + Isopentenyl diphosphate => Geranylgeranyl diphosphate. trans,trans-Farnesyl diphosphate + Isopentenyl diphosphate <=> Diphosphate + Geranylgeranyl diphosphate (R02061, EC 2.5.1.29). Catalysed by geranylgeranyl diphosphate synthase, type II: H8S51_010955.

[Further reactions]
- Acetyl-CoA <=> Acetoacetyl-CoA. 2 Acetyl-CoA <=> CoA + Acetoacetyl-CoA (R00238, EC 2.3.1.9). Catalysed by acetyl-CoA C-acetyltransferase: H8S51_016195.
- 1-Hydroxy-2-methyl-2-butenyl 4-diphosphate => Dimethylallyl diphosphate. Dimethylallyl diphosphate + 2 Oxidized ferredoxin + H2O <=> 1-Hydroxy-2-methyl-2-butenyl 4-diphosphate + 2 Reduced ferredoxin + 2 H+ (R08210, EC 1.17.7.4). Catalysed by 4-hydroxy-3-methylbut-2-en-1-yl diphosphate reductase: ispH.
- trans,trans-Farnesyl diphosphate => di-trans,poly-cis-Undecaprenyl diphosphate. trans,trans-Farnesyl diphosphate + 8 Isopentenyl diphosphate <=> di-trans,poly-cis-Undecaprenyl diphosphate + 8 Diphosphate (R06447, EC 2.5.1.31). Catalysed by undecaprenyl diphosphate synthase: H8S51_009380.

[Compounds on the reference map, across all species]
Pyruvate; Acetyl-CoA; D-Glyceraldehyde 3-phosphate; Isopentenyl diphosphate; Dimethylallyl diphosphate; Acetoacetyl-CoA; Geranyl diphosphate; Geranylgeranyl diphosphate; (S)-3-Hydroxy-3-methylglutaryl-CoA; (R)-Mevalonate; trans,trans-Farnesyl diphosphate; (R)-5-Phosphomevalonate; (2E,6E)-Farnesol; (R)-5-Diphosphomevalonate; all-trans-Hexaprenyl diphosphate; cis-1,4-Polyisoprene; 2-trans,6-trans-Farnesal; all-trans-Nonaprenyl diphosphate; all-trans-Octaprenyl diphosphate; all-trans-Heptaprenyl diphosphate; Protein C-terminal S-farnesyl-L-cysteine; di-trans,poly-cis-Undecaprenyl diphosphate; Protein C-terminal S-farnesyl-L-cysteine methyl ester; Phytyl diphosphate; ditrans,polycis-Polyprenyl diphosphate; Polyprenol; 2-C-Methyl-D-erythritol 4-phosphate; 4-(Cytidine 5'-diphospho)-2-C-methyl-D-erythritol; 2-Phospho-4-(cytidine 5'-diphospho)-2-C-methyl-D-erythritol; 1-Deoxy-D-xylulose 5-phosphate; 2-C-Methyl-D-erythritol 2,4-cyclodiphosphate; 1-Hydroxy-2-methyl-2-butenyl 4-diphosphate; Isoprene; 2-cis,6-trans-Farnesyl diphosphate; all-trans-Decaprenyl diphosphate; trans,octacis-Decaprenyl diphosphate; Farnesylcysteine; 2-cis,6-cis-Farnesyl diphosphate; tritrans,heptacis-Undecaprenyl diphosphate; trans,polycis-Polyprenyl diphosphate; S-Farnesyl protein; trans,trans-Farnesyl phosphate; Isopentenyl phosphate; (R)-Mevalonate 3-phosphate; (R)-Mevalonate 3,5-bisphosphate; trans-Anhydromevalonate 5-phosphate

[Related pathways]
- Glycolysis / Gluconeogenesis; Cysteine and methionine metabolism
